Organism: Rhodoferax koreensis. Proteins placed by automatic annotation (unreviewed entries).

Sub-pathway: L-tryptophan from chorismate
Step 1 of 5: anthranilate synthase (EC 4.1.3.27). Genes: trpE (RD110_03880, A0A1P8JRQ3)
  chorismate + L-glutamine = anthranilate + pyruvate + L-glutamate + H(+) [RHEA:21732]
Step 2 of 5: anthranilate phosphoribosyltransferase (EC 2.4.2.18). Genes: trpD (RD110_03855, A0A1P8JRS2)
  N-(5-phospho-beta-D-ribosyl)anthranilate + diphosphate = 5-phospho-alpha-D-ribose 1-diphosphate + anthranilate [RHEA:11768]
Step 3 of 5: phosphoribosylanthranilate isomerase (EC 5.3.1.24). Genes: trpF (RD110_07120, A0A1P8JTC2)
  N-(5-phospho-beta-D-ribosyl)anthranilate = 1-(2-carboxyphenylamino)-1-deoxy-D-ribulose 5-phosphate [RHEA:21540]
Step 4 of 5: indole-3-glycerol-phosphate synthase (EC 4.1.1.48). Genes: trpC (RD110_03770, A0A1P8JRP7)
  1-(2-carboxyphenylamino)-1-deoxy-D-ribulose 5-phosphate + H(+) = (1S,2R)-1-C-(indol-3-yl)glycerol 3-phosphate + CO2 + H2O [RHEA:23476]
Step 5 of 5: tryptophan synthase (EC 4.2.1.20). Genes: trpA (RD110_07110, A0A1P8JTB9), trpB (RD110_07115, A0A1P8JTC5)
  (1S,2R)-1-C-(indol-3-yl)glycerol 3-phosphate + L-serine = D-glyceraldehyde 3-phosphate + L-tryptophan + H2O [RHEA:10532]

Pathway: L-tryptophan biosynthesis (amino-acid biosynthesis) in Rhodoferax koreensis.
